A KEGG organism pathway
Organism: Dorea longicatena (Prokaryotes > Bacteria > Clostridia > Dorea)
The steps and any description are KEGG's general ones. This genome's genes are matched to them by orthology.

Reaction sequence 1:
Step 1: Glycine + Lipoylprotein <=> [Protein]-S8-aminomethyldihydrolipoyllysine + CO2 (R03425, EC 1.4.4.2). Catalysed by glycine cleavage system P protein (glycine dehydrogenase) subunit 1: gcvPA (K5I24_16730); glycine cleavage system P protein (glycine dehydrogenase) subunit 2: gcvPB (K5I24_16735).
Step 2: [Protein]-S8-aminomethyldihydrolipoyllysine + Tetrahydrofolate <=> Dihydrolipoylprotein + 5,10-Methylenetetrahydrofolate + Ammonia (R04125, EC 2.1.2.10). Catalysed by glycine cleavage system T protein (aminomethyltransferase): gcvT (K5I24_16720).
Step 3: Dihydrolipoylprotein <=> Lipoylprotein. Dihydrolipoylprotein + NAD+ <=> Lipoylprotein + NADH + H+ (R03815, EC 1.8.1.4). Catalysed by dihydrolipoyl dehydrogenase: lpdA (K5I24_16745).
Step 4: From the substrate of step 2: Glycine + Tetrahydrofolate => Ammonia + 5,10-Methylenetetrahydrofolate. Glycine + Tetrahydrofolate + NAD+ <=> 5,10-Methylenetetrahydrofolate + Ammonia + CO2 + NADH + H+ (R01221, EC 1.4.1.27). Catalysed by glycine cleavage system P protein (glycine dehydrogenase) subunit 1: gcvPA; glycine cleavage system P protein (glycine dehydrogenase) subunit 2: gcvPB; dihydrolipoyl dehydrogenase: lpdA; glycine cleavage system T protein (aminomethyltransferase): gcvT; glycine cleavage system H protein: gcvH (K5I24_16725).

Further reactions:
* Enzyme N6-(dihydrolipoyl)lysine <=> Enzyme N6-(lipoyl)lysine. Enzyme N6-(dihydrolipoyl)lysine + NAD+ <=> Enzyme N6-(lipoyl)lysine + NADH + H+ (R07618, EC 1.8.1.4). Catalysed by dihydrolipoyl dehydrogenase: lpdA.
* (R)-Lipoate => Lipoyl-AMP. ATP + (R)-Lipoate <=> Diphosphate + Lipoyl-AMP (R07770, EC 6.3.1.20). Catalysed by lipoate---protein ligase: K5I24_16740.
* Octanoic acid => [Lipoyl-carrier protein E2]-N6-octanoyl-L-lysine. ATP + Octanoic acid + Lipoyl-carrier protein E2 <=> [Lipoyl-carrier protein E2]-N6-octanoyl-L-lysine + AMP + Diphosphate (R12429, EC 6.3.1.20). Catalysed by lipoate---protein ligase: K5I24_16740.
* (R)-Lipoate => Lipoylprotein. ATP + (R)-Lipoate + Glycine cleavage system H <=> Lipoylprotein + AMP + Diphosphate (R12433, EC 6.3.1.20). Catalysed by lipoate---protein ligase: K5I24_16740.
* Dihydrolipoate => Dihydrolipoyl-AMP. ATP + Dihydrolipoate <=> Dihydrolipoyl-AMP + Diphosphate (R12434). Catalysed by lipoate---protein ligase: K5I24_16740.
* (R)-Lipoate => Enzyme N6-(lipoyl)lysine. ATP + (R)-Lipoate + Lipoyl-carrier protein E2 <=> Enzyme N6-(lipoyl)lysine + AMP + Diphosphate (R12449, EC 6.3.1.20). Catalysed by lipoate---protein ligase: K5I24_16740.

This pathway is Lipoic acid metabolism - Dorea longicatena.
KEGG pathway dlo00785
Class: Metabolism > Metabolism of cofactors and vitamins

Modules complete in this genome:
* Glycine cleavage system (M00621)
* Pyruvate oxidation, pyruvate => acetyl-CoA (M00307)
